UMP biosynthesis via salvage pathway in Spelaeicoccus albus

Class: Pyrimidine metabolism. Proteins placed by automatic annotation (unreviewed entries).

Sub-pathway: UMP from uracil
Step 1 of 1: uracil phosphoribosyltransferase (EC 2.4.2.9). Genes: upp (BJY26_000086, A0A7Z0A9D9)
  UMP + diphosphate = 5-phospho-alpha-D-ribose 1-diphosphate + uracil [RHEA:13017]
